FAD biosynthesis in Deinococcus arenae

Class: Cofactor biosynthesis. Proteins placed by automatic annotation (unreviewed entries).

Sub-pathway: FAD from FMN
Step 1 of 1: FAD synthase (EC 2.7.7.2); riboflavin kinase (EC 2.7.1.26). Genes: GCM10008956_23630 (A0A8H9LBQ2)
  FMN + ATP + H(+) = FAD + diphosphate [RHEA:17237]
  riboflavin + ATP = FMN + ADP + H(+) [RHEA:14357]
